EMBL GEMs Acinetobacter bouvetii DSM 14964 CIP 107468: Transport, Outer Membrane
Organism: Acinetobacter bouvetii DSM 14964 CIP 107468
28 reactions and 11 genes.
The model file names no subsystems; reactions are grouped by the subsystem or pathway that their identifiers have in BiGG, VMH, KEGG or MetaCyc, so a group may be only a fragment of its pathway.

1. 3,4DHBZt2
   3,4-Dihydroxybenzoate [extracellular space] <-> 3,4-Dihydroxybenzoate [periplasm]
   Genes: WP_005010878.1

2. 4-Hydroxybenzoate transport (extracellular)
   4-Hydroxybenzoate [extracellular space] <-> 4-Hydroxybenzoate [periplasm]
   Genes: WP_005008668.1 or WP_005010677.1

3. Adenosine transport via diffusion (extracellular to periplasm)
   Adenosine [extracellular space] <-> Adenosine [periplasm]
   Genes: WP_005006673.1

4. Arsenate transporter (extracellular to periplasm)
   Arsenate [extracellular space] <-> Arsenate [periplasm]
   Genes: WP_005008668.1 or WP_005010677.1

5. Butanol transport via diffusion (extracellular to periplasm)
   Butanol [extracellular space] <-> Butanol [periplasm]
   Genes: WP_005008668.1 or WP_005010677.1

6. Benzoate transport via diffusion (extracellular to periplasm)
   Benzoate [extracellular space] <-> Benzoate [periplasm]
   Genes: WP_005007154.1 or WP_005008668.1 or WP_005010677.1

7. CHOLS LPAREN ex RPAREN
   Choline sulfate [extracellular space] <-> Choline sulfate [periplasm]
   Genes: WP_005012573.1

8. Chloramphenicol transport via TolC system
   Chloramphenicol [periplasm] + H+ [periplasm] -> H+ [cytosol] + Chloramphenicol [extracellular space]
   Genes: WP_005011545.1 and WP_005011546.1 and WP_005013331.1

9. Cromate transport via diffusion (extracellular to periplasm)
   Chromate [extracellular space] <-> Chromate [periplasm]
   Genes: WP_005008668.1 or WP_005010677.1

10. Doxorubicin transport via TolC system
   Doxorubicin [periplasm] + H+ [periplasm] -> H+ [cytosol] + Doxorubicin [extracellular space]
   Genes: WP_005011545.1 and WP_005011546.1 and WP_005013331.1

11. Fusidic acid transport via TolC system
   Fusidic acid [periplasm] + H+ [periplasm] -> H+ [cytosol] + Fusidic acid [extracellular space]
   Genes: WP_005011545.1 and WP_005011546.1 and WP_005013331.1

12. Guanine transport via diffusion (extracellular to periplasm)
   Guanine [extracellular space] <-> Guanine [periplasm]
   Genes: WP_005006673.1 or WP_005008668.1 or WP_005010677.1

13. 4-hydroxyphenylacetate transport via diffusion (extracellular to periplasm)
   4-Hydroxyphenylacetate [extracellular space] <-> 4-Hydroxyphenylacetate [periplasm]
   Genes: WP_005009326.1

14. Isobutyrate transport via diffusion (extracellular to periplasm)
   Isobutyrate [extracellular space] <-> Isobutyrate [periplasm]
   Genes: WP_005008668.1 or WP_005010677.1

15. Inosine transport via diffusion (extracellular to periplasm)
   Inosine [extracellular space] <-> Inosine [periplasm]
   Genes: WP_005006673.1

16. KDO(2)-lipid IV A transport via vector (periplasm to extracellular)
   KDO(2)-lipid IV(A) [periplasm] -> KDO(2)-lipid IV(A) [extracellular space]

17. Minocycline transport via TolC system
   H+ [periplasm] + Minocycline [periplasm] -> H+ [cytosol] + Minocycline [extracellular space]
   Genes: WP_005011545.1 and WP_005011546.1 and WP_005013331.1

18. Oxalate:Formate antiporter (extracellular to periplasm)
   Oxalate [extracellular space] <-> Oxalate [periplasm]
   Genes: WP_005008668.1 or WP_005010677.1

19. Propanol transport via diffusion (extracellular to periplasm)
   1-Propanol [extracellular space] <-> 1-Propanol [periplasm]
   Genes: WP_005008668.1 or WP_005010677.1

20. Salmochelin S4 Fe III transport via ton system extracellular
   H+ [periplasm] + Salmochelin-S4-Fe-III [extracellular space] -> H+ [cytosol] + Salmochelin-S4-Fe-III [periplasm]

21. Toluene  outer membrane porin transport
   Toluene [extracellular space] <-> Toluene [periplasm]
   Genes: WP_005008668.1 or WP_005010677.1 or WP_005011707.1

22. Tetracycline transport via TolC system
   H+ [periplasm] + Tetracycline [periplasm] -> H+ [cytosol] + Tetracycline [extracellular space]
   Genes: WP_005011545.1 and WP_005011546.1 and WP_005013331.1

23. Uridine transport via diffusion (extracellular to periplasm)
   Uridine [extracellular space] <-> Uridine [periplasm]
   Genes: WP_005006673.1

24. Vanillate transport via diffusion  extracellular to periplasm
   Vanillate [extracellular space] <-> Vanillate [periplasm]

25. Novobiocin transport via diffusion (extracellular to periplasm)
   Novobiocin [extracellular space] <-> Novobiocin [periplasm]
   Genes: none (spontaneous)

26. Novobiocin transport via TolC system
   H+ [periplasm] + Novobiocin [periplasm] -> H+ [cytosol] + Novobiocin [extracellular space]
   Genes: WP_005011545.1 and WP_005011546.1 and WP_005013331.1

27. Rifampin transport via diffusion (extracellular to periplasm)
   Rifampin [extracellular space] <-> Rifampin [periplasm]
   Genes: none (spontaneous)

28. Rifampin transport via TolC system
   H+ [periplasm] + Rifampin [periplasm] -> H+ [cytosol] + Rifampin [extracellular space]
   Genes: WP_005011545.1 and WP_005011546.1 and WP_005013331.1